dhurrin biosynthesis

Organism: Brassica rapa FPsc
Source: Brapa_fpscCyc enzyme list, placed on PMN pathways by enzyme name (computationally predicted pathway/genome database)

Identifier: PWY-861
Pathway class: Cyanogenic Glucoside Biosynthesis
Evidence in the reference record: computational

Summary (from the reference record of this pathway):
Dhurrin is a cyanogenic glucoside produced by seedlings of Sorghum bicolor. It functions as a plant defense compound. [PMID 11312134, 10585420]

Steps:
1. L-tyrosine + dioxygen + a reduced [NADPH-hemoprotein reductase] => N-hydroxy-L-tyrosine + H2O + an oxidized [NADPH-hemoprotein reductase] + H+ (EC 1.14.13.41; TYROSINE-N-MONOOXYGENASE-RXN)
   enzyme: tyrosine N-monooxygenase, encoded by Brara.K01910, Brara.H01763, Brara.A00082
2. N-hydroxy-L-tyrosine + dioxygen + a reduced [NADPH-hemoprotein reductase] => N,N-dihydroxy-L-tyrosine + an oxidized [NADPH-hemoprotein reductase] + H2O (EC 1.14.13.41; RXN-7748)
   enzyme: tyrosine N-monooxygenase, encoded by Brara.K01910, Brara.H01763, Brara.A00082
3. H+ + N,N-dihydroxy-L-tyrosine => (E)-4-hydroxyphenylacetaldehyde oxime + CO2 + H2O (EC 1.14.13.41; RXN-7749)
   enzyme: N,N-dihydroxy-L-tyrosine carboxy-lyase, encoded by Brara.K01910, Brara.H01763, Brara.A00082
4. (E)-4-hydroxyphenylacetaldehyde oxime => (Z)-[(4-hydroxyphenyl)acetaldehyde oxime] (RXN-18144)
   no enzyme is linked to this step in the database
5. (Z)-[(4-hydroxyphenyl)acetaldehyde oxime] => 4-hydroxyphenylacetonitrile + H2O (RXN-12240)
   no enzyme is linked to this step in the database
6. 4-hydroxyphenylacetonitrile + dioxygen + a reduced [NADPH-hemoprotein reductase] => (S)-4-hydroxymandelonitrile + H2O + an oxidized [NADPH-hemoprotein reductase] (EC 1.14.13.42; 1.14.13.42-RXN)
   no enzyme is linked to this step in the database
7. UDP-α-D-glucose + (S)-4-hydroxymandelonitrile => H+ + UDP + dhurrin (EC 2.4.1.85; RXN-743)
   enzyme: UDP-glucose:p-hydroxymandelonitrile-O-glucosyltransferase, encoded by Brara.E01307

Genes (4): Brara.K01910, Brara.H01763, Brara.A00082, Brara.E01307
